Pentose phosphate pathway in [Acidovorax] ebreus TPSY
Subsystem of KBase model GCF_000022305.1, a genome-scale metabolic model of [Acidovorax] ebreus TPSY. It holds 11 reactions and 11 genes.
The model file names no subsystems; reactions are grouped by the subsystem or pathway that their identifiers have in BiGG, VMH, KEGG or MetaCyc, so a group may be only a fragment of its pathway.

reaction | equation | compartment | EC | gene rule | PMID
beta-D-Glucose-6-phosphate:NADP+ 1-oxoreductase | NADP + beta-D-Glucose 6-phosphate <=> NADPH + H+ + 6-phospho-D-glucono-1-5-lactone | cytosol | 1.1.1.49 | DTPSY_RS03335 | -
D-Glucono-1,5-lactone lactonohydrolase | H2O + Gluconolactone => H+ + GLCN | cytosol | 3.1.1.17 | DTPSY_RS00905 | -
ATP:D-Gluconate 6-phosphotransferase | ATP + GLCN <=> ADP + H+ + 6-Phospho-D-gluconate | cytosol | 2.7.1.12 | DTPSY_RS09425 | -
6-Phospho-D-gluconate hydro-lyase(2-dehydro-3-deoxy-6-phospho-D-gluconate-forming) | 6-Phospho-D-gluconate => H2O + 2-Keto-3-deoxy-6-phosphogluconate | cytosol | 4.2.1.12 | DTPSY_RS09405 | -
2-dehydro-3-deoxy-D-gluconate-6-phosphate D-glyceraldehyde-3-phosphate-lyase | 2-Keto-3-deoxy-6-phosphogluconate <=> Pyruvate + Glyceraldehyde3-phosphate | cytosol | 4.1.2.-, 4.1.2.14 | DTPSY_RS09400 | -
sedoheptulose-7-phosphate:D-glyceraldehyde-3-phosphate glyceronetransferase | Glyceraldehyde3-phosphate + Sedoheptulose7-phosphate <=> D-fructose-6-phosphate + D-Erythrose4-phosphate | cytosol | 2.2.1.2 | DTPSY_RS03340 | -
Sedoheptulose-7-phosphate:D-glyceraldehyde-3-phosphate glycolaldehyde transferase | Glyceraldehyde3-phosphate + Sedoheptulose7-phosphate <=> ribose-5-phosphate + D-Xylulose5-phosphate | cytosol | 2.2.1.1 | DTPSY_RS16615 | -
D-ribose-5-phosphate aldose-ketose-isomerase | ribose-5-phosphate <=> D-Ribulose5-phosphate | cytosol | 5.3.1.6 | DTPSY_RS08295 | -
D-Ribulose-5-phosphate 3-epimerase | D-Ribulose5-phosphate <=> D-Xylulose5-phosphate | cytosol | 5.1.3.1 | DTPSY_RS01735 | -
D-Xylulose 5-phosphate D-glyceraldehyde-3-phosphate-lyase (adding phosphate; acetyl-phosphate-forming) | Phosphate + D-Xylulose5-phosphate => H2O + Glyceraldehyde3-phosphate + Acetylphosphate | cytosol | 4.1.2.22, 4.1.2.9 | DTPSY_RS06480 | -
ATP:D-ribose-5-phosphate diphosphotransferase | ATP + ribose-5-phosphate <=> AMP + H+ + PRPP | cytosol | 2.7.6.1 | DTPSY_RS04085 | -

Genes: DTPSY_RS09400, DTPSY_RS08295, DTPSY_RS09405, DTPSY_RS01735, DTPSY_RS03340, DTPSY_RS04085, DTPSY_RS06480, DTPSY_RS16615, DTPSY_RS09425, DTPSY_RS03335, DTPSY_RS00905